AGORA2 Neisseria elongata subsp glycolytica ATCC 29315: Beta-alanine metabolism
Organism: Neisseria elongata subsp glycolytica ATCC 29315
4 reactions and 3 genes.
Reactions are grouped by the subsystem they have in other AGORA2 strains.

- 4-Aminobutanal + H2O + NAD+ -> 4-Aminobutanoate + 2 H+ + NADH in the cytoplasm. Aminobutyraldehyde Dehydrogenase (EC 1.2.1.-, 1.2.1.19, 1.2.1.3), encoded by g.2182.peg.1891 or g.2182.peg.1051. Rhea 19108; KEGG R02549; MetaNetX MNXR95191.
- 4-Aminobutanal + H2O + NADP+ <-> 4-Aminobutanoate + 2 H+ + NADPH in the cytoplasm. 4-Aminobutyraldehyde:nad[c]+ oxidoreductase (EC 1.2.1.3), encoded by g.2182.peg.1891. MetaNetX MNXR14923.
- L-aspartate + H+ -> beta-alanine + CO2 in the cytoplasm. Aspartate 1-Decarboxylase (EC 4.1.1.11, 4.1.1.15), encoded by 546263.3.2497.peg. Rhea 19500; KEGG R00489; MetaNetX MNXR96077.
- beta-Aminopropion aldehyde + H2O + NAD+ -> beta-alanine + 2 H+ + NADH in the cytoplasm. Beta-Aminopropion Aldehyde:NAD+ Oxidoreductase, encoded by g.2182.peg.1891. MetaNetX MNXR95891.